Galactose metabolism in Paenibacillus antarcticus CECT 5836
Subsystem of EMBL GEMs Paenibacillus antarcticus CECT 5836, a genome-scale metabolic model of Paenibacillus antarcticus CECT 5836. It holds 6 reactions and 4 genes.
The model file names no subsystems; reactions are grouped by the subsystem or pathway that their identifiers have in BiGG, VMH, KEGG or MetaCyc, so a group may be only a fragment of its pathway.

1. 6-phospho-beta-galactosidase
   H2O + Lactose-6-phosphate => D-Glucose + D-Galactose 6-phosphate  (cytosol)
   Genes: WP_068652636.1

2. Galactose-6-phosphate isomerase
   D-Galactose 6-phosphate <=> D-Tagatose 6-phosphate  (cytosol)

3. Galactose 1 phosphate uridylyltransferase, EC 2.7.7.64
   Alpha-D-Galactose 1-phosphate + H+ + UTP <=> Diphosphate + UDPgalactose  (cytosol)
   Genes: WP_068652965.1

4. Raffinose galactohydrolase, EC 3.2.1.22
   H2O + Raffinose => D-Galactose + Sucrose  (cytosol)
   Genes: WP_068653069.1

5. Beta-glucuronidase (tryptophanyl)
   H2O + Tryptophanyl-beta-D-glucuronide => D-Glucuronate + H+ + L-Tryptophan  (cytosol)
   Genes: WP_068652988.1

6. Glucuronosyltransferase (tryptophanyl)
   L-Tryptophan + UDP-D-glucuronate <=> UDP + Tryptophanyl-beta-D-glucuronide  (cytosol)